D-alanine biosynthesis in Thermosulfidibacter takaii ABI70S6

Class: Amino-acid biosynthesis. Proteins placed by automatic annotation (unreviewed entries).

Sub-pathway: D-alanine from L-alanine
Step 1 of 1: alanine racemase (EC 5.1.1.1). Genes: alr (TST_1758, A0A0S3QW58)
  L-alanine = D-alanine [RHEA:20249]
